# Phenylalanine metabolism - Polynucleobacter wuianus
KEGG pathway pwu00360
Organism: Polynucleobacter wuianus (Prokaryotes > Bacteria > Betaproteobacteria > Polynucleobacter)
Derived from the reference map by orthology, which does not show that the pathway is active here.
Class: Metabolism > Amino acid metabolism

## Reactions
5-Carboxy-2-pentenoyl-CoA => (3S)-3-Hydroxyadipyl-CoA. 5-Carboxy-2-pentenoyl-CoA + H2O <=> (3S)-3-Hydroxyadipyl-CoA (R06942, EC 4.2.1.17). Catalysed by enoyl-CoA hydratase: A8O14_00835.
(3S)-3-Hydroxyadipyl-CoA => 3-Oxoadipyl-CoA. (3S)-3-Hydroxyadipyl-CoA + NAD+ <=> 3-Oxoadipyl-CoA + NADH + H+ (R06941, EC 1.1.1.157). Catalysed by 3-hydroxybutyryl-CoA dehydrogenase: A8O14_04255, A8O14_06835, A8O14_08035.
Phenylpyruvate <=> L-Phenylalanine. L-Phenylalanine + 2-Oxoglutarate <=> Phenylpyruvate + L-Glutamate (R00694, EC 2.6.1.57, 2.6.1.9). Catalysed by histidinol-phosphate aminotransferase: A8O14_00580, A8O14_07765; aromatic-amino-acid transaminase: A8O14_02335.
D-Phenylalanine => Phenylpyruvate. D-Phenylalanine + H2O + Quinone <=> Phenylpyruvate + Ammonia + Hydroquinone (R01374, EC 1.4.5.1). Catalysed by D-amino-acid dehydrogenase: A8O14_09030.
